A KEGG organism pathway
Organism: Vagococcus xieshaowenii (Prokaryotes > Bacteria > Bacilli > Vagococcus)
Projected from a reference pathway through KEGG orthologs, so not all of it need apply to this organism.
Only part of this genome's gene assignments is listed here.

## Reactions
* L-Alanine => L-Alanyl-tRNA. ATP + L-Alanine + tRNA(Ala) <=> AMP + Diphosphate + L-Alanyl-tRNA (R03038, EC 6.1.1.7). Catalysed by alanyl-tRNA synthetase: alaS (E4Z98_06890).
* L-Asparagine => L-Asparaginyl-tRNA(Asn). ATP + L-Asparagine + tRNA(Asn) <=> AMP + Diphosphate + L-Asparaginyl-tRNA(Asn) (R03648, EC 6.1.1.22). Catalysed by asparaginyl-tRNA synthetase: asnS (E4Z98_04555).
* L-Asparaginyl-tRNA(Asn) => L-Aspartyl-tRNA(Asn). L-Asparaginyl-tRNA(Asn) + L-Glutamate + Orthophosphate + ADP <=> L-Aspartyl-tRNA(Asn) + L-Glutamine + ATP + H2O (R04212, EC 6.3.5.6). Catalysed by aspartyl-tRNA(Asn)/glutamyl-tRNA(Gln) amidotransferase subunit A: gatA (E4Z98_02255); aspartyl-tRNA(Asn)/glutamyl-tRNA(Gln) amidotransferase subunit B: gatB (E4Z98_02260); aspartyl-tRNA(Asn)/glutamyl-tRNA(Gln) amidotransferase subunit C: gatC (E4Z98_02250).
* Glutaminyl-tRNA => L-Glutamyl-tRNA(Gln). Glutaminyl-tRNA + L-Glutamate + Orthophosphate + ADP <=> L-Glutamyl-tRNA(Gln) + L-Glutamine + ATP + H2O (R03905, EC 6.3.5.7). Catalysed by aspartyl-tRNA(Asn)/glutamyl-tRNA(Gln) amidotransferase subunit A: gatA; aspartyl-tRNA(Asn)/glutamyl-tRNA(Gln) amidotransferase subunit B: gatB; aspartyl-tRNA(Asn)/glutamyl-tRNA(Gln) amidotransferase subunit C: gatC.
* Glycine => Glycyl-tRNA(Gly). ATP + Glycine + tRNA(Gly) <=> AMP + Diphosphate + Glycyl-tRNA(Gly) (R03654, EC 6.1.1.14). Catalysed by glycyl-tRNA synthetase alpha chain: glyQ (E4Z98_05660).
* L-Isoleucine => L-Isoleucyl-tRNA(Ile). ATP + L-Isoleucine + tRNA(Ile) <=> AMP + Diphosphate + L-Isoleucyl-tRNA(Ile) (R03656, EC 6.1.1.5). Catalysed by isoleucyl-tRNA synthetase: ileS (E4Z98_06495).
* L-Lysine => L-Lysyl-tRNA. ATP + L-Lysine + tRNA(Lys) <=> AMP + Diphosphate + L-Lysyl-tRNA (R03658, EC 6.1.1.6). Catalysed by lysyl-tRNA synthetase, class II: lysS (E4Z98_01190).
* L-Methionine => L-Methionyl-tRNA. ATP + L-Methionine + tRNA(Met) <=> AMP + Diphosphate + L-Methionyl-tRNA (R03659, EC 6.1.1.10). Catalysed by methionyl-tRNA synthetase: metG (E4Z98_01770).
* L-Phenylalanine => L-Phenylalanyl-tRNA(Phe). ATP + L-Phenylalanine + tRNA(Phe) <=> AMP + Diphosphate + L-Phenylalanyl-tRNA(Phe) (R03660, EC 6.1.1.20). Catalysed by phenylalanyl-tRNA synthetase alpha chain: pheS (E4Z98_03385).
* L-Proline => L-Prolyl-tRNA(Pro). ATP + L-Proline + tRNA(Pro) <=> AMP + Diphosphate + L-Prolyl-tRNA(Pro) (R03661, EC 6.1.1.15). Catalysed by prolyl-tRNA synthetase: E4Z98_07400.
* L-Serine => L-Seryl-tRNA(Ser). ATP + L-Serine + tRNA(Ser) <=> AMP + Diphosphate + L-Seryl-tRNA(Ser) (R03662, EC 6.1.1.11). Catalysed by seryl-tRNA synthetase: serS (E4Z98_00180).
* L-Threonine => L-Threonyl-tRNA(Thr). ATP + L-Threonine + tRNA(Thr) <=> AMP + Diphosphate + L-Threonyl-tRNA(Thr) (R03663, EC 6.1.1.3). Catalysed by threonyl-tRNA synthetase: thrS (E4Z98_02400).
* L-Tryptophan => L-Tryptophanyl-tRNA(Trp). ATP + L-Tryptophan + tRNA(Trp) <=> AMP + Diphosphate + L-Tryptophanyl-tRNA(Trp) (R03664, EC 6.1.1.2). Catalysed by tryptophanyl-tRNA synthetase: trpS (E4Z98_07205).
* L-Aspartate => L-Aspartyl-tRNA(Asp). tRNA(Asp) + L-Aspartate + ATP <=> L-Aspartyl-tRNA(Asp) + Diphosphate + AMP (R05577, EC 6.1.1.12). Catalysed by aspartyl-tRNA synthetase: aspS (E4Z98_07735).
* L-Serine => L-Seryl-tRNA(Sec). ATP + L-Serine + tRNA(Sec) <=> AMP + Diphosphate + L-Seryl-tRNA(Sec) (R08218, EC 6.1.1.11). Catalysed by seryl-tRNA synthetase: serS.

## Other genes on the map
* E4Z98_01215: tRNA-Asn [K14220]
* E4Z98_01395: tRNA-Glu [K14224]
* E4Z98_01430: tRNA-Ser [K14233]

The pathway described above: Aminoacyl-tRNA biosynthesis - Vagococcus xieshaowenii
KEGG pathway vac00970
Class: Genetic Information Processing > Translation
